A KEGG organism pathway
Organism: Thermobifida alba (Prokaryotes > Bacteria > Actinomycetota > Thermobifida)
Projected from a reference pathway through KEGG orthologs, so not all of it need apply to this organism.
Only part of this genome's gene assignments is listed here.

Reactions:
* Benzamide => Benzoate. Benzamide + H2O <=> Benzoate + Ammonia (R05590, EC 3.5.1.4). Catalysed by amidase: FOF52_11070.

Name of this pathway: Aminobenzoate degradation - Thermobifida alba
KEGG pathway talx00627
Class: Metabolism > Xenobiotics biodegradation and metabolism
